Cyanoamino acid metabolism - Polymorphospora rubra
KEGG pathway pry00460
Organism: Polymorphospora rubra (Prokaryotes > Bacteria > Actinomycetota > Polymorphospora)
The steps and any description are KEGG's general ones. This genome's genes are matched to them by orthology.
Class: Metabolism > Metabolism of other amino acids

Reactions
L-Asparagine => L-Aspartate. L-Asparagine + H2O <=> L-Aspartate + Ammonia (R00485, EC 3.5.1.1). Catalysed by L-asparaginase: Prubr_04140, ansA (Prubr_72570).
3-Cyano-L-alanine => gamma-Glutamyl-beta-cyanoalanine. 3-Cyano-L-alanine + L-Glutamate <=> gamma-Glutamyl-beta-cyanoalanine + H2O (R03970, EC 2.3.2.2). Catalysed by gamma-glutamyltranspeptidase / glutathione hydrolase: Prubr_29760.
3-Aminopropiononitrile => gamma-Glutamyl-beta-aminopropiononitrile. 3-Aminopropiononitrile + L-Glutamate <=> gamma-Glutamyl-beta-aminopropiononitrile + H2O (R03971, EC 2.3.2.2). Catalysed by gamma-glutamyltranspeptidase / glutathione hydrolase: Prubr_29760.
Dhurrin => (S)-4-Hydroxymandelonitrile. Dhurrin + H2O <=> (S)-4-Hydroxymandelonitrile + beta-D-Glucose (R10035, EC 3.2.1.21). Catalysed by beta-glucosidase: Prubr_55990, Prubr_57300; beta-glucosidase: Prubr_00830, Prubr_05940, Prubr_31470, Prubr_42630, Prubr_58080, Prubr_60340.
Glycine <=> L-Serine. 5,10-Methylenetetrahydrofolate + Glycine + H2O <=> Tetrahydrofolate + L-Serine (R00945, EC 2.1.2.1). Catalysed by glycine hydroxymethyltransferase: glyA_1 (Prubr_37630), glyA_2 (Prubr_52530), glyA_3 (Prubr_57850).
Prunasin => Mandelonitrile. Prunasin + H2O <=> Mandelonitrile + D-Glucose (R02558, EC 3.2.1.21). Catalysed by beta-glucosidase: Prubr_55990, Prubr_57300; beta-glucosidase: Prubr_00830, Prubr_05940, Prubr_31470, Prubr_42630, Prubr_58080, Prubr_60340.
Amygdalin => Prunasin. Prunasin + D-Glucose <=> Amygdalin + H2O (R02985, EC 3.2.1.21). Catalysed by beta-glucosidase: Prubr_55990, Prubr_57300; beta-glucosidase: Prubr_00830, Prubr_05940, Prubr_31470, Prubr_42630, Prubr_58080, Prubr_60340.
Lotaustralin => (2R)-2-Hydroxy-2-methylbutanenitrile. Lotaustralin + H2O <=> (2R)-2-Hydroxy-2-methylbutanenitrile + beta-D-Glucose (R10039, EC 3.2.1.21). Catalysed by beta-glucosidase: Prubr_55990, Prubr_57300; beta-glucosidase: Prubr_00830, Prubr_05940, Prubr_31470, Prubr_42630, Prubr_58080, Prubr_60340.
Linamarin => Acetone cyanohydrin. Linamarin + H2O <=> Acetone cyanohydrin + beta-D-Glucose (R10040, EC 3.2.1.21). Catalysed by beta-glucosidase: Prubr_55990, Prubr_57300; beta-glucosidase: Prubr_00830, Prubr_05940, Prubr_31470, Prubr_42630, Prubr_58080, Prubr_60340.
